Molybdopterin biosynthesis in Mola mola

Class: Cofactor biosynthesis. Proteins placed by automatic annotation (unreviewed entries).

Member: molybdopterin synthase (EC 2.8.1.12). Genes: MOCS2 (A0A3Q3XL89)
  2 [molybdopterin-synthase sulfur-carrier protein]-C-terminal-Gly-aminoethanethioate + cyclic pyranopterin phosphate + H2O = molybdopterin + 2 [molybdopterin-synthase sulfur-carrier protein]-C-terminal Gly-Gly + 2 H(+) [RHEA:26333]
Member: molybdopterin molybdotransferase (EC 2.10.1.1); molybdopterin adenylyltransferase (EC 2.7.7.75). Genes: ENSMMOG00000004833.1 (A0A3Q3WBT5), ENSMMOG00000015566.1 (A0A3Q4BK63)
  adenylyl-molybdopterin + molybdate = Mo-molybdopterin + AMP + H(+) [RHEA:35047]
  molybdopterin + ATP + H(+) = adenylyl-molybdopterin + diphosphate [RHEA:31331]
Member: molybdopterin-synthase adenylyltransferase (EC 2.7.7.80); molybdopterin synthase sulfurtransferase (EC 2.8.1.11). Genes: MOCS3 (A0A3Q4AFJ7)
  [molybdopterin-synthase sulfur-carrier protein]-C-terminal Gly-Gly + ATP + H(+) = [molybdopterin-synthase sulfur-carrier protein]-C-terminal Gly-Gly-AMP + diphosphate [RHEA:43616]
  [molybdopterin-synthase sulfur-carrier protein]-C-terminal Gly-Gly-AMP + S-sulfanyl-L-cysteinyl-[cysteine desulfurase] + AH2 = [molybdopterin-synthase sulfur-carrier protein]-C-terminal-Gly-aminoethanethioate + L-cysteinyl-[cysteine desulfurase] + A + AMP + 2 H(+) [RHEA:48612]
Member: GTP 3',8-cyclase (EC 4.1.99.22). Genes: ENSMMOG00000004863.1 (A0A3Q3VU22)
  GTP + AH2 + S-adenosyl-L-methionine = (8S)-3',8-cyclo-7,8-dihydroguanosine 5'-triphosphate + 5'-deoxyadenosine + L-methionine + A + H(+) [RHEA:49576]
Other members. Genes: MOCS2 (A0A3Q3X9Z8)
